Organism: Oryza sativa ssp. indica
Source: MapMan bin assignment (PLAZA 5.0)

Subunit XPD (1):
OsR498G0509724600.01

Subunit SSL1 (1):
OsR498G0408870000.01

Subunit SSL2/XPB (1):
OsR498G0101801900.01

Subunit TFB1 (1):
OsR498G0815824200.01

Subunit TFB2 (1):
OsR498G0409500700.01

Subunit TFB4 (1):
OsR498G0202880000.01

Subunit TFB5 (2):
OsR498G0509580700.01, OsR498G0714614400.01

MapMan bin: DNA damage response > nucleotide excision repair (NER) > multi-functional TFIIh complex > core module
Identifier: 14.6.3.2
Parent bin: DNA damage response > nucleotide excision repair (NER) > multi-functional TFIIh complex
Child terms with annotated genes: DNA damage response > nucleotide excision repair (NER) > multi-functional TFIIh complex > core module > subunit XPD (1); DNA damage response > nucleotide excision repair (NER) > multi-functional TFIIh complex > core module > subunit SSL1 (1); DNA damage response > nucleotide excision repair (NER) > multi-functional TFIIh complex > core module > subunit SSL2/XPB (1); DNA damage response > nucleotide excision repair (NER) > multi-functional TFIIh complex > core module > subunit TFB1 (1); DNA damage response > nucleotide excision repair (NER) > multi-functional TFIIh complex > core module > subunit TFB2 (1); DNA damage response > nucleotide excision repair (NER) > multi-functional TFIIh complex > core module > subunit TFB4 (1); DNA damage response > nucleotide excision repair (NER) > multi-functional TFIIh complex > core module > subunit TFB5 (2)
